One subsystem of EMBL GEMs Legionella fairfieldensis ATCC 49588, a genome-scale metabolic model of Legionella fairfieldensis ATCC 49588: 16 reactions and 7 genes.
The model file names no subsystems; reactions are grouped by the subsystem or pathway that their identifiers have in BiGG, VMH, KEGG or MetaCyc, so a group may be only a fragment of its pathway.

1. Lysine oxygenase, EC 1.13.12.2
   L-Lysine + O2 → CO2 + H+ + H2O + 5-Aminopentanamide  (cytosol)

2. APENTAMAH, EC 3.5.1.30
   H2O + 5-Aminopentanamide → 5-Aminopentanoate + Ammonia  (cytosol)

3. 5-aminopentanoate:2-oxoglutarate aminotransferase, EC 2.6.1.48
   2-Oxoglutarate + 5-Aminopentanoate ⇌ L-Glutamate + 5-Oxopentanoate  (cytosol)

4. 2 aminoadipate transaminase, EC 2.6.1.39
   L-Glutamate + 2 Oxoadipate ⇌ 2-Oxoglutarate + L 2 Aminoadipate  (cytosol)

5. D Lysine2 oxoglutarate aminotransferase
   2-Oxoglutarate + D-Lysine ⇌ D-Glutamate + 6-Amino-2-oxohexanoate  (cytosol)

6. PPD2CSPp spontaneous cyclization reaction
   6-Amino-2-oxohexanoate ⇌ H2O + Delta1-Piperideine-2-carboxylate  (cytosol)

7. L PipecolateNADP 2 oxidoreductase, EC 1.5.1.21
   H+ + Nicotinamide adenine dinucleotide phosphate - reduced + Delta1-Piperideine-2-carboxylate → Nicotinamide adenine dinucleotide phosphate + L-Pipecolate  (cytosol)

8. L Pipecolateoxygen 1 6 oxidoreductase, EC 1.5.3.7
   O2 + L-Pipecolate → H+ + Hydrogen peroxide + 2,3,4,5-Tetrahydropyridine-2-carboxylate  (cytosol)

9. AAPSAS, EC 1.2.1.31, 1.4.1.18
   H+ + H2O + 2,3,4,5-Tetrahydropyridine-2-carboxylate ⇌ L 2 Aminoadipate 6 semialdehyde  (cytosol)

10. L-aminoadipate-semialdehyde dehydrogenase (NADH), EC 1.2.1.31
   H2O + Nicotinamide adenine dinucleotide + L 2 Aminoadipate 6 semialdehyde → 2 H+ + Nicotinamide adenine dinucleotide - reduced + L 2 Aminoadipate  (cytosol)
   Genes: WP_028387922.1

11. Glutarate-semialdehyde:NAD+ oxidoreductase, EC 1.2.1.20
   H2O + Nicotinamide adenine dinucleotide + 5-Oxopentanoate → 2 H+ + Nicotinamide adenine dinucleotide - reduced + Glutarate  (cytosol)
   Genes: WP_028387861.1 or WP_028387955.1

12. Glutaryl-CoA synthetase, EC 6.2.1.6
   ATP + Coenzyme A + Glutarate → ADP + Phosphate + Glutaryl-CoA  (cytosol)
   Genes: WP_028388214.1

13. Glutaryl-CoA dehydrogenase (citosol), EC 1.3.99.7
   Flavin adenine dinucleotide oxidized + H+ + Glutaryl-CoA → Crotonoyl-CoA + CO2 + Flavin adenine dinucleotide reduced  (cytosol)
   Genes: WP_028388154.1

14. Lysine racemase, EC 5.1.1.9
   L-Lysine ⇌ D-Lysine  (cytosol)

15. 2 Oxoadipatelipoamde 2 oxidoreductase decarboxylating and acceptor succinylating, EC 1.2.4.2
   H+ + 2 Oxoadipate + Lipoamide → CO2 + S-Glutaryldihydrolipoamide  (cytosol)
   Genes: WP_028388216.1

16. Glutaryl CoAdihydrolipoamide S succinyltransferase, EC 2.3.1.61
   Coenzyme A + S-Glutaryldihydrolipoamide → Dihydrolipoamide + Glutaryl-CoA  (cytosol)
   Genes: WP_028388217.1

Subsystem: Lysine metabolism